One subsystem of EMBL GEMs Pseudorhodobacter psychrotolerans PAMC 27389, a genome-scale metabolic model of Pseudorhodobacter psychrotolerans PAMC 27389: 3 reactions and 4 genes.
The model file names no subsystems; reactions are grouped by the subsystem or pathway that their identifiers have in BiGG, VMH, KEGG or MetaCyc, so a group may be only a fragment of its pathway.

1. Fatty acid  CoA ligase  hexadecanoate, EC 6.2.1.3
   ATP + CoA + Hexadecanoate (n-C16:0) -> AMP + Palmitoyl-CoA (n-C16:0CoA) + Diphosphate  (cytosol)
   Genes: WP_054005644.1 or WP_054006896.1 or WP_054007229.1 or WP_082351703.1

2. Fatty acid  CoA ligase  hexadecenoate
   ATP + CoA + Hexadecenoate (n-C16:1) -> AMP + Hexadecenoyl-CoA (n-C16:1CoA) + Diphosphate  (cytosol)
   Genes: WP_054005644.1 or WP_054006896.1 or WP_054007229.1 or WP_082351703.1

3. Fatty acid  CoA ligase  octadecenoate
   ATP + CoA + Octadecenoate (n-C18:1) -> AMP + Octadecenoyl-CoA (n-C18:1CoA) + Diphosphate  (cytosol)
   Genes: WP_054005644.1 or WP_054006896.1 or WP_054007229.1 or WP_082351703.1

Genes: WP_054005644.1, WP_054006896.1, WP_054007229.1, WP_082351703.1

Subsystem: Fatty acid activation